# crlf1
Organism: Xenopus tropicalis

Receptors in cell-cell communication lists:
1. cntfr: listed by ConnectomeDB2025; inferred from the human pair; PMID 10966616, 23355913
2. il6st: listed by ConnectomeDB2025; inferred from the human pair; PMID 10966616, 11285233, 11294841